# RNA biosynthesis > organelle machinery > RNA polymerase activities > plastid-encoded RNA polymerase (PEP) complex > regulatory co-factor components > component PRIN2

Organism: Salvia bowleyana
Source: MapMan bin assignment (PLAZA 5.0)

Genes assigned to this bin (2):
- SalBow2G1244
- SalBow2G3534

Identifier: 15.6.1.2.3.9
Parent bin: RNA biosynthesis > organelle machinery > RNA polymerase activities > plastid-encoded RNA polymerase (PEP) complex > regulatory co-factor components
